Organism: Microchloropsis gaditana. Proteins placed by automatic annotation (unreviewed entries).

Other members. Genes: Naga_100148g5 (W7TDB5), Naga_100001g185 (W7TI18), Naga_100021g66 (W7TI83), Naga_100646g1 (W7TK88), Naga_100023g38 (W7TQF9), Naga_100218g10 (W7TQK3), Naga_100055g14 (W7TVM5), Naga_100076g24 (W7TVR0), Naga_100073g7 (W7U0V5), Naga_100003g37 (W7UBG5)

Pathway: protein ubiquitination (protein modification) in Microchloropsis gaditana.
